Organism: Gallus gallus

Ligands in cell-cell communication lists:
IL11: listed by ConnectomeDB2025; inferred from the human pair; PMID 10504396, 7670098, 10948192, 34108253, 7957045

Receptor: IL11RA